Organism: Natronogracilivirga saccharolytica. Proteins placed by automatic annotation (unreviewed entries).

Sub-pathway: (S)-malate from fumarate
Step 1 of 1: fumarate hydratase (EC 4.2.1.2). Genes: fumC (NATSA_00310, A0A8J7UVE6)
  (S)-malate = fumarate + H2O [RHEA:12460]

Sub-pathway: isocitrate from oxaloacetate
Step 1 of 2: citrate synthase (unknown stereospecificity) (EC 2.3.3.16); citrate (Si)-synthase (EC 2.3.3.1); 2-methylcitrate synthase (EC 2.3.3.5). Genes: NATSA_07745 (A0A8J7RTA0)
  oxaloacetate + acetyl-CoA + H2O = citrate + CoA + H(+) [RHEA:16845]
  propanoyl-CoA + oxaloacetate + H2O = (2S,3S)-2-methylcitrate + CoA + H(+) [RHEA:23780]
Step 2 of 2: aconitate hydratase (EC 4.2.1.3). Genes: NATSA_07865 (A0A8J7UTG1)
  citrate = D-threo-isocitrate [RHEA:10336]

Sub-pathway: succinyl-CoA from 2-oxoglutarate (dehydrogenase route)
Step 1 of 1: dihydrolipoyllysine-residue succinyltransferase (EC 2.3.1.61); oxoglutarate dehydrogenase (succinyl-transferring) (EC 1.2.4.2). Genes: NATSA_06145 (A0A8J7RI52)
  N(6)-[(R)-dihydrolipoyl]-L-lysyl-[protein] + succinyl-CoA = N(6)-[(R)-S(8)-succinyldihydrolipoyl]-L-lysyl-[protein] + CoA [RHEA:15213]
  N(6)-[(R)-lipoyl]-L-lysyl-[protein] + 2-oxoglutarate + H(+) = N(6)-[(R)-S(8)-succinyldihydrolipoyl]-L-lysyl-[protein] + CO2 [RHEA:12188]

Sub-pathway: succinate from succinyl-CoA (ligase route)
Step 1 of 1: succinate--CoA ligase (ADP-forming) (EC 6.2.1.5); succinate--CoA ligase (GDP-forming) (EC 6.2.1.4). Genes: sucC (NATSA_12960, A0A8J7RPK2), sucD (NATSA_01000, A0A8J7S6V1)
  succinate + ATP + CoA = succinyl-CoA + ADP + phosphate [RHEA:17661]
  GTP + succinate + CoA = succinyl-CoA + GDP + phosphate [RHEA:22120]

Pathway: tricarboxylic acid cycle (carbohydrate metabolism) in Natronogracilivirga saccharolytica.
